EMBL GEMs Mangrovibacter phragmitis MP23: NAD Metabolism
Organism: Mangrovibacter phragmitis MP23
4 reactions and 2 genes.
The model file names no subsystems; reactions are grouped by the subsystem or pathway that their identifiers have in BiGG, VMH, KEGG or MetaCyc, so a group may be only a fragment of its pathway.

- H+ + Nicotinamide + 5-Phospho-alpha-D-ribose 1-diphosphate → NMN + Diphosphate in the cytosol. NMN synthetase (EC 2.4.2.12), encoded by WP_064597993.1.
- H2O + NMN → Phosphate + N Ribosylnicotinamide C11H15N2O5 in the cytosol. Nicotinamide ribonucleotide phosphohydrolase (EC 3.1.3.5), encoded by WP_064596996.1.
- H+ + Nicotinate + Alpha-D-Ribose 1-phosphate → Phosphate + Nicotinate D-ribonucleoside in the cytosol. Nucleotide phosphatase (EC 2.4.2.1), no gene assigned.
- ATP + Nicotinate D-ribonucleoside → ADP + H+ + Nicotinate D-ribonucleotide in the cytosol. Nicotinate D-ribonucleotide synthase (ATP) (EC 2.7.1.173), encoded by WP_064596996.1.

Genes: WP_064596996.1, WP_064597993.1